Organism: Quercus lobata
Source: MapMan bin assignment (PLAZA 5.0)

Catalytic component (1):
ERH3

Regulatory component (2):
LOC115966021, LOC115988618

MapMan bin: Cell cycle organisation > cytokinesis > phragmoplast disassembly > Katanin ATP-dependent microtubule severing complex
Identifier: 13.4.4.2
Parent bin: Cell cycle organisation > cytokinesis > phragmoplast disassembly
Child terms with annotated genes: Cell cycle organisation > cytokinesis > phragmoplast disassembly > Katanin ATP-dependent microtubule severing complex > catalytic component (1); Cell cycle organisation > cytokinesis > phragmoplast disassembly > Katanin ATP-dependent microtubule severing complex > regulatory component (2)
